Organism: Maribacter litoralis. Proteins placed by automatic annotation (unreviewed entries).

Sub-pathway: (S)-dihydroorotate from bicarbonate
Step 1 of 3: carbamoyl-phosphate synthase (glutamine-hydrolyzing) (EC 6.3.5.5); glutaminase (EC 3.5.1.2). Genes: carA (MARI151_30575, A0A653TM35)
  hydrogencarbonate + L-glutamine + 2 ATP + H2O = carbamoyl phosphate + L-glutamate + 2 ADP + phosphate + 2 H(+) [RHEA:18633]
  L-glutamine + H2O = L-glutamate + NH4(+) [RHEA:15889]
Step 2 of 3: aspartate carbamoyltransferase (EC 2.1.3.2). Genes: pyrB (MARI151_10351, A0A653MH57)
  carbamoyl phosphate + L-aspartate = N-carbamoyl-L-aspartate + phosphate + H(+) [RHEA:20013]

Sub-pathway: orotate from (S)-dihydroorotate (quinone route)
Step 1 of 1: dihydroorotate dehydrogenase (quinone) (EC 1.3.5.2). Genes: pyrD (MARI151_50095, A0A653UEN2)
  (S)-dihydroorotate + a quinone = orotate + a quinol [RHEA:30187]

Sub-pathway: UMP from orotate
Step 1 of 2: orotate phosphoribosyltransferase (EC 2.4.2.10). Genes: pyrE (MARI151_10521, A0A653N1Q8)
  orotidine 5'-phosphate + diphosphate = orotate + 5-phospho-alpha-D-ribose 1-diphosphate [RHEA:10380]
Step 2 of 2: orotidine-5'-phosphate decarboxylase (EC 4.1.1.23). Genes: pyrF (MARI151_50046, A0A653UL22)
  orotidine 5'-phosphate + H(+) = UMP + CO2 [RHEA:11596]

Pathway: UMP biosynthesis via de novo pathway (pyrimidine metabolism) in Maribacter litoralis.
